Pathway: Fanconi anemia pathway - Homalodisca vitripennis (glassy-winged sharpshooter)
KEGG pathway hvi03460
Organism: Homalodisca vitripennis (glassy-winged sharpshooter) (Eukaryotes > Animals > Insects > other Insecta)
The steps and any description are KEGG's general ones. This genome's genes are matched to them by orthology.
Class: Genetic Information Processing > Replication and repair

The Fanconi anemia pathway is required for the efficient repair of damaged DNA, especially interstrand cross-links (ICLs). DNA ICL is directly recognized by FANCM and associated proteins, that recruit the FA core complex. The FA core complex monoubiquitinates FANCD2 and FANCI. The monoubiquitinated FANCD2/FANCI becomes an active form and interacts with a series of DNA repair proteins and facilitates downstream repair pathways. Fanconi anemia is caused by mutations in one of at least 13 FA genes and is characterized by congenital growth abnormalities, bone marrow failure and cancer predisposition.

Interactions and regulation (reference wiring, genes placed by orthology):
124360495 [ATR] phosphorylates FANCI.
124361887 [WDR48] inhibits Fancl.
lqfR activates 124360495 [ATR].
The complex of Fancl + 124354614 [UBE2T] + 124366363 [APITD1]/124355316 [STRA13] ubiquitinates FANCI.
Top3alpha/Top3beta binds RPA2/124367849 [RPA3].
124369044 [BRIP1] activates the complex of Mlh1/124373863 [MLH1] + Pms2/124373958 [PMS2].
124354909 [FAN1] activates the complex of Mlh1/124373863 [MLH1] + Pms2/124373958 [PMS2].

Genes:
124360495: serine/threonine-protein kinase ATR-like [K06640; EC 2.7.11.1]
124366363: centromere protein S-like isoform X1 [K11511]
124355316: centromere protein X-like isoform X1 [K15360]
lqfR (124359058): telomere length regulation protein TEL2 homolog isoform X1 [K11137]
Fancl (124372224): E3 ubiquitin-protein ligase FANCL [K10606; EC 2.3.2.27]
124361887: WD repeat-containing protein 48 isoform X1 [K15361]
124354614: ubiquitin-conjugating enzyme E2 T-like [K13960; EC 2.3.2.23]
FANCI (124375221): Fanconi anemia group I protein [K10895]
124360554: DNA repair protein RAD51 homolog 3 [K10870]
spn-A (124352752): DNA repair protein RAD51 homolog A [K04482]
124369044: Fanconi anemia group J protein homolog isoform X1 [K15362; EC 5.6.2.3]
124354909: fanconi-associated nuclease 1-like [K15363; EC 3.1.21.-, 3.1.4.1]
Mlh1 (124363158): DNA mismatch repair protein Mlh1 [K08734]
124373863: LOW QUALITY PROTEIN: DNA mismatch repair protein Mlh1-like [K08734]
Pms2 (124353487): mismatch repair endonuclease PMS2 [K10858]
124373958: LOW QUALITY PROTEIN: mismatch repair endonuclease PMS2-like [K10858]
124361970: DNA repair protein REV1-like [K03515; EC 2.7.7.-]
DNApol-eta (124364740): DNA polymerase eta [K03509; EC 2.7.7.7]
124352950: DNA polymerase iota-like [K03510; EC 2.7.7.7]
124352954: DNA polymerase iota-like isoform X1 [K03510; EC 2.7.7.7]
124355761: LOW QUALITY PROTEIN: DNA polymerase nu-like [K16618; EC 2.7.7.7]
Top3alpha (124354530): DNA topoisomerase 3-alpha [K03165; EC 5.6.2.1]
Top3beta (124357509): DNA topoisomerase 3-beta-1 [K03165; EC 5.6.2.1]
RPA2 (124364852): replication protein A 32 kDa subunit isoform X1 [K10739]
124367849: replication protein A 14 kDa subunit-like [K10740]
mus81 (124360431): crossover junction endonuclease MUS81 isoform X1 [K08991; EC 3.1.22.-]
mms4 (124364286): crossover junction endonuclease EME1 isoform X1 [K10882; EC 3.1.22.-]
mei-9 (124362476): DNA repair endonuclease XPF isoform X1 [K10848; EC 3.1.-.-]
